AMP biosynthesis via de novo pathway in Bacillus salacetis

Class: Purine metabolism. Proteins placed by automatic annotation (unreviewed entries).

Sub-pathway: AMP from IMP
Step 1 of 2: adenylosuccinate synthase (EC 6.3.4.4). Genes: purA (D3H55_14970, A0A3A1QUE1)
  IMP + L-aspartate + GTP = N(6)-(1,2-dicarboxyethyl)-AMP + GDP + phosphate + 2 H(+) [RHEA:15753]
Step 2 of 2: adenylosuccinate lyase (EC 4.3.2.2). Genes: D3H55_10115 (A0A3A1QYD7)
  N(6)-(1,2-dicarboxyethyl)-AMP = fumarate + AMP [RHEA:16853]
  (2S)-2-[5-amino-1-(5-phospho-beta-D-ribosyl)imidazole-4-carboxamido]succinate = 5-amino-1-(5-phospho-beta-D-ribosyl)imidazole-4-carboxamide + fumarate [RHEA:23920]
